# Protein export - Ferriphaselus amnicola
KEGG pathway fam03060
Organism: Ferriphaselus amnicola (Prokaryotes > Bacteria > Betaproteobacteria > Ferriphaselus)
The steps and any description are KEGG's general ones. This genome's genes are matched to them by orthology.
Only part of this genome's gene assignments is listed here.
Class: Genetic Information Processing > Folding, sorting and degradation

[Genes]
  OYT1_ch0506: Protein translocase subunit SecY [K03076]
